Benzoate degradation - Sphingomonas sp. KC8
KEGG pathway spkc00362
Organism: Sphingomonas sp. KC8 (Prokaryotes > Bacteria > Alphaproteobacteria > Sphingomonas)
Derived from the reference map by orthology, which does not show that the pathway is active here.
Class: Metabolism > Xenobiotics biodegradation and metabolism

Reactions
  2-Hydroxycyclohexane-1-carbonyl-CoA => 2-Oxocyclohexane-1-carbonyl-CoA. 2-Hydroxycyclohexane-1-carbonyl-CoA + NAD+ <=> 2-Oxocyclohexane-1-carbonyl-CoA + NADH + H+ (R05582, EC 1.1.1.-). Catalysed by 2-hydroxycyclohexanecarboxyl-CoA dehydrogenase: KC8_05050, KC8_05250, KC8_06375, KC8_19670.
  Cyclohexane-1-carboxylate => trans-4-Hydroxycyclohexanecarboxylate. Cyclohexane-1-carboxylate + 2 Reduced ferredoxin + Oxygen + 2 H+ <=> trans-4-Hydroxycyclohexanecarboxylate + 2 Oxidized ferredoxin + H2O (R13327, EC 1.14.15.40). Catalysed by 3-phenylpropionate/trans-cinnamate dioxygenase ferredoxin reductase component: KC8_02110; ferredoxin, 2Fe-2S: KC8_01005, KC8_06120, KC8_09365, KC8_14490, KC8_18780, KC8_19585.
  2-Hydroxy-2,4-pentadienoate => 4-Hydroxy-2-oxopentanoate. 2-Hydroxy-2,4-pentadienoate + H2O <=> 4-Hydroxy-2-oxopentanoate (R02601, EC 4.2.1.80). Catalysed by 2-oxopent-4-enoate/cis-2-oxohex-4-enoate hydratase: KC8_03560.
  4-Hydroxy-2-oxopentanoate => Acetaldehyde + Pyruvate. Acetaldehyde + Pyruvate <=> 4-Hydroxy-2-oxopentanoate (R00750, EC 4.1.3.39). Catalysed by 4-hydroxy 2-oxovalerate aldolase: KC8_03550, KC8_19635.
  Acetaldehyde <=> Acetyl-CoA. Acetaldehyde + CoA + NAD+ <=> Acetyl-CoA + NADH + H+ (R00228, EC 1.2.1.10). Catalysed by acetaldehyde dehydrogenase: KC8_03555, KC8_19640.
  2-Hydroxymuconate semialdehyde => 2-Hydroxymuconate. 2-Hydroxymuconate semialdehyde + NAD+ + H2O <=> 2-Hydroxymuconate + NADH + H+ (R02762, EC 1.2.1.85). Catalysed by aminomuconate-semialdehyde/2-hydroxymuconate-6-semialdehyde dehydrogenase: KC8_11570.
  gamma-Oxalocrotonate => 2-Hydroxy-2,4-pentadienoate. gamma-Oxalocrotonate <=> 2-Hydroxy-2,4-pentadienoate + CO2 (R02602, EC 4.1.1.77). Catalysed by 2-oxo-3-hexenedioate decarboxylase: KC8_11575.
  3-Oxoadipyl-CoA => Succinyl-CoA + Acetyl-CoA. Succinyl-CoA + Acetyl-CoA <=> CoA + 3-Oxoadipyl-CoA (R00829, EC 2.3.1.16). Catalysed by acetyl-CoA acyltransferase: KC8_01010, KC8_01045, KC8_18205.
  2-Carboxy-2,5-dihydro-5-oxofuran-2-acetate <=> 2-Oxo-2,3-dihydrofuran-5-acetate. 2-Carboxy-2,5-dihydro-5-oxofuran-2-acetate <=> 2-Oxo-2,3-dihydrofuran-5-acetate + CO2 (R03470, EC 4.1.1.44). Catalysed by 4-carboxymuconolactone decarboxylase: KC8_02855, KC8_06085.
  Pimeloyl-CoA => 6-Carboxyhex-2-enoyl-CoA. Pimeloyl-CoA + NAD+ <=> 6-Carboxyhex-2-enoyl-CoA + NADH + H+ (R05311, EC 1.3.1.62). Catalysed by pimeloyl-CoA dehydrogenase small subunit: KC8_19500.
  3-Hydroxypimeloyl-CoA => 3-Oxopimeloyl-CoA. 3-Hydroxypimeloyl-CoA + NAD+ <=> 3-Oxopimeloyl-CoA + NADH + H+ (R05305, EC 1.1.1.35). Catalysed by 3-hydroxyacyl-CoA dehydrogenase / enoyl-CoA hydratase / 3-hydroxybutyryl-CoA epimerase: KC8_06305; 3-hydroxyacyl-CoA dehydrogenase: KC8_12860.
  3-Oxopimeloyl-CoA => Glutaryl-CoA. 3-Oxopimeloyl-CoA + CoA <=> Glutaryl-CoA + Acetyl-CoA (R05586, EC 2.3.1.16). Catalysed by acetyl-CoA acyltransferase: KC8_01010, KC8_01045, KC8_18205.
  Glutaryl-CoA => Crotonoyl-CoA. Glutaryl-CoA + Electron-transferring flavoprotein <=> Crotonoyl-CoA + Reduced electron-transferring flavoprotein + CO2 (R02488, EC 1.3.8.6). Catalysed by glutaryl-CoA dehydrogenase: KC8_09390.
  Crotonoyl-CoA => (S)-3-Hydroxybutanoyl-CoA. (S)-3-Hydroxybutanoyl-CoA <=> Crotonoyl-CoA + H2O (R03026, EC 4.2.1.17). Catalysed by enoyl-CoA hydratase: KC8_11435; 3-hydroxyacyl-CoA dehydrogenase / enoyl-CoA hydratase / 3-hydroxybutyryl-CoA epimerase: KC8_06305.
  (S)-3-Hydroxybutanoyl-CoA => Acetoacetyl-CoA. (S)-3-Hydroxybutanoyl-CoA + NADP+ <=> Acetoacetyl-CoA + NADPH + H+ (R01976, EC 1.1.1.157). Catalysed by 3-hydroxybutyryl-CoA dehydrogenase: KC8_11625.
  Acetoacetyl-CoA => Acetyl-CoA. 2 Acetyl-CoA <=> CoA + Acetoacetyl-CoA (R00238, EC 2.3.1.16, 2.3.1.9). Catalysed by acetyl-CoA C-acetyltransferase: KC8_01010, KC8_01045, KC8_18205, KC8_00885, KC8_04605, KC8_05365, KC8_06310, KC8_19610.
